Organism: Brevundimonas mediterranea. Proteins placed by automatic annotation (unreviewed entries).

Sub-pathway: 2-amino-4-hydroxy-6-hydroxymethyl-7,8-dihydropteridine diphosphate from 7,8-dihydroneopterin triphosphate
Step 3 of 4: dihydroneopterin aldolase (EC 4.1.2.25). Genes: folB (BREV_BREV_03444, A0A7W6A2B4)
  7,8-dihydroneopterin = 6-hydroxymethyl-7,8-dihydropterin + glycolaldehyde [RHEA:10540]

Sub-pathway: 7,8-dihydrofolate from 2-amino-4-hydroxy-6-hydroxymethyl-7,8-dihydropteridine diphosphate and 4-aminobenzoate
Step 1 of 2: dihydropteroate synthase (EC 2.5.1.15). Genes: folP (BREV_BREV_02300, A0A7Z8Y4L3)
  (7,8-dihydropterin-6-yl)methyl diphosphate + 4-aminobenzoate = 7,8-dihydropteroate + diphosphate [RHEA:19949]
Step 2 of 2: tetrahydrofolate synthase (EC 6.3.2.17); dihydrofolate synthase (EC 6.3.2.12). Genes: fpgS (BREV_BREV_02840, A0A7Z9C6X2)
  (6S)-5,6,7,8-tetrahydrofolyl-(gamma-L-Glu)(n) + L-glutamate + ATP = (6S)-5,6,7,8-tetrahydrofolyl-(gamma-L-Glu)(n+1) + ADP + phosphate + H(+) [RHEA:10580]
  7,8-dihydropteroate + L-glutamate + ATP = 7,8-dihydrofolate + ADP + phosphate + H(+) [RHEA:23584]
  (6R)-5,10-methylenetetrahydrofolyl-(gamma-L-Glu)(n) + L-glutamate + ATP = (6R)-5,10-methylenetetrahydrofolyl-(gamma-L-Glu)(n+1) + ADP + phosphate + H(+) [RHEA:51912]
  10-formyltetrahydrofolyl-(gamma-L-Glu)(n) + L-glutamate + ATP = 10-formyltetrahydrofolyl-(gamma-L-Glu)(n+1) + ADP + phosphate + H(+) [RHEA:51904]

Sub-pathway: 5,6,7,8-tetrahydrofolate from 7,8-dihydrofolate
Step 1 of 1: dihydrofolate reductase (EC 1.5.1.3). Genes: dhfrIII (BREV_BREV_00552, A0A7Z8Y6V2)
  (6S)-5,6,7,8-tetrahydrofolate + NADP(+) = 7,8-dihydrofolate + NADPH + H(+) [RHEA:15009]

Not placed at a step:
Other members. Genes: sulD (BREV_BREV_01862, A0A7Z8Y425)

Pathway: tetrahydrofolate biosynthesis (cofactor biosynthesis) in Brevundimonas mediterranea.
